Pathway: Tyrosine metabolism - Megalopta genalis
KEGG pathway mgen00350
Organism: Megalopta genalis (Eukaryotes > Animals > Insects > Hymenoptera)
The steps and any description are KEGG's general ones. This genome's genes are matched to them by orthology.
Class: Metabolism > Amino acid metabolism

[Tyrosine degradation, tyrosine => homogentisate (module M00044, complete in this genome)]
Step 1: L-Tyrosine <=> 3-(4-Hydroxyphenyl)pyruvate. L-Tyrosine + 2-Oxoglutarate <=> 3-(4-Hydroxyphenyl)pyruvate + L-Glutamate (R00734, EC 2.6.1.1, 2.6.1.5). Catalysed by tyrosine aminotransferase: Tat (117227924); aspartate aminotransferase, cytoplasmic: Got1 (117219728); aspartate aminotransferase, mitochondrial: Got2 (117224696).
Step 2: 3-(4-Hydroxyphenyl)pyruvate => Homogentisate. 3-(4-Hydroxyphenyl)pyruvate + Oxygen <=> Homogentisate + CO2 (R02521, EC 1.13.11.27). Catalysed by 4-hydroxyphenylpyruvate dioxygenase: Hpd (117218135).
Step 3: Homogentisate => 4-Maleylacetoacetate. Homogentisate + Oxygen <=> 4-Maleylacetoacetate (R02519, EC 1.13.11.5). Catalysed by homogentisate 1,2-dioxygenase: hgo (117220601).
Step 4: 4-Maleylacetoacetate <=> 4-Fumarylacetoacetate (R03181, EC 5.2.1.2). Catalysed by maleylacetoacetate isomerase: 117221365.
Step 5: 4-Fumarylacetoacetate => Acetoacetate + Fumarate. Acetoacetate + Fumarate <=> 4-Fumarylacetoacetate + H2O (R01364, EC 3.7.1.2). Catalysed by fumarylacetoacetase: Faa (117224712).

[Catecholamine biosynthesis, tyrosine => dopamine => noradrenaline => adrenaline (module M00042, partly present)]
Step 1: L-Tyrosine => 3,4-Dihydroxy-L-phenylalanine. Tetrahydrobiopterin + L-Tyrosine + Oxygen <=> 3,4-Dihydroxy-L-phenylalanine + Dihydrobiopterin + H2O (R01815, EC 1.14.16.2). Catalysed by tyrosine 3-monooxygenase: ple (117228419).
Step 2: 3,4-Dihydroxy-L-phenylalanine => Dopamine. 3,4-Dihydroxy-L-phenylalanine <=> Dopamine + CO2 (R02080, EC 4.1.1.28). Catalysed by aromatic-L-amino-acid/L-tryptophan decarboxylase: 117223241.
Step 3: Dopamine => L-Noradrenaline. Dopamine + 2 Ascorbate + Oxygen <=> L-Noradrenaline + 2 Monodehydroascorbate + H2O (R02535, EC 1.14.17.1). Catalysed by dopamine beta-monooxygenase: Tbh (117217919).
Step 4: L-Noradrenaline => L-Adrenaline. Reaction R02533. No gene is listed for this step.

[Further reactions]
  3,4-Dihydroxyphenylacetaldehyde => 3,4-Dihydroxyphenylacetate. 3,4-Dihydroxyphenylacetaldehyde + NAD+ + H2O <=> 3,4-Dihydroxyphenylacetate + NADH + H+ (R03300, EC 1.2.1.5). Catalysed by aldehyde dehydrogenase (NAD(P)+): Aldh-III (117217575).
  3,4-Dihydroxyphenylacetaldehyde => 3,4-Dihydroxyphenylacetate. 3,4-Dihydroxyphenylacetaldehyde + NADP+ + H2O <=> 3,4-Dihydroxyphenylacetate + NADPH + H+ (R03302, EC 1.2.1.5). Catalysed by aldehyde dehydrogenase (NAD(P)+): Aldh-III.
  L-Tyrosine => Tyramine. L-Tyrosine <=> Tyramine + CO2 (R00736, EC 4.1.1.28). Catalysed by aromatic-L-amino-acid/L-tryptophan decarboxylase: 117223241.
  4-Hydroxyphenylacetaldehyde <=> 4-Hydroxyphenylacetate. 4-Hydroxyphenylacetaldehyde + NAD+ + H2O <=> 4-Hydroxyphenylacetate + NADH + H+ (R02695, EC 1.2.1.5). Catalysed by aldehyde dehydrogenase (NAD(P)+): Aldh-III.
  4-Hydroxyphenylacetaldehyde <=> 4-Hydroxyphenylacetate. 4-Hydroxyphenylacetaldehyde + NADP+ + H2O <=> 4-Hydroxyphenylacetate + NADPH + H+ (R02697, EC 1.2.1.5). Catalysed by aldehyde dehydrogenase (NAD(P)+): Aldh-III.
  3-Methoxy-4-hydroxyphenylacetaldehyde => Homovanillate. 3-Methoxy-4-hydroxyphenylacetaldehyde + NAD+ + H2O <=> Homovanillate + NADH + H+ (R04888, EC 1.2.1.5). Catalysed by aldehyde dehydrogenase (NAD(P)+): Aldh-III.
  3-Methoxy-4-hydroxyphenylacetaldehyde => Homovanillate. 3-Methoxy-4-hydroxyphenylacetaldehyde + NADP+ + H2O <=> Homovanillate + NADPH + H+ (R04889, EC 1.2.1.5). Catalysed by aldehyde dehydrogenase (NAD(P)+): Aldh-III.
  3,4-Dihydroxymandelaldehyde <=> 3,4-Dihydroxymandelate. 3,4-Dihydroxymandelaldehyde + NAD+ + H2O <=> 3,4-Dihydroxymandelate + NADH + H+ (R04882, EC 1.2.1.5). Catalysed by aldehyde dehydrogenase (NAD(P)+): Aldh-III.
  3,4-Dihydroxymandelaldehyde <=> 3,4-Dihydroxymandelate. 3,4-Dihydroxymandelaldehyde + NADP+ + H2O <=> 3,4-Dihydroxymandelate + NADPH + H+ (R04883, EC 1.2.1.5). Catalysed by aldehyde dehydrogenase (NAD(P)+): Aldh-III.
  3-Methoxy-4-hydroxyphenylglycolaldehyde => 3-Methoxy-4-hydroxymandelate. 3-Methoxy-4-hydroxyphenylglycolaldehyde + NAD+ + H2O <=> 3-Methoxy-4-hydroxymandelate + NADH + H+ (R04891, EC 1.2.1.5). Catalysed by aldehyde dehydrogenase (NAD(P)+): Aldh-III.
  3-Methoxy-4-hydroxyphenylglycolaldehyde => 3-Methoxy-4-hydroxymandelate. 3-Methoxy-4-hydroxyphenylglycolaldehyde + NADP+ + H2O <=> 3-Methoxy-4-hydroxymandelate + NADPH + H+ (R04892, EC 1.2.1.5). Catalysed by aldehyde dehydrogenase (NAD(P)+): Aldh-III.
  3,4-Dihydroxyphenylethyleneglycol <=> 3,4-Dihydroxymandelaldehyde. 3,4-Dihydroxyphenylethyleneglycol + NAD+ <=> 3,4-Dihydroxymandelaldehyde + NADH + H+ (R04880, EC 1.1.1.1). Catalysed by S-(hydroxymethyl)glutathione dehydrogenase / alcohol dehydrogenase: Fdh (117226492).

[Other genes on the map]
  117218014: aromatic-L-amino-acid decarboxylase-like [K22329; EC 4.1.1.25]
  117218015: tyrosine decarboxylase-like isoform X1 [K22329; EC 4.1.1.25]

[Modules complete in this genome]
  Tyrosine degradation, tyrosine => homogentisate (M00044)
